HSP90B1
Organism: Equus caballus

Receptors in cell-cell communication lists:
- LRP1: listed by ConnectomeDB2025; inferred from the human pair; PMID 11248808, 11290339
- LY96: listed by ConnectomeDB2025; inferred from the human pair; PMID 11912201
- SCARF1: listed by ConnectomeDB2025; inferred from the human pair; PMID 15371419
- TLR2 (Toll-like receptor 2): listed by ConnectomeDB2025; inferred from the human pair; PMID 11912201
- TLR4 (Toll-like receptor 4): listed by ConnectomeDB2025; inferred from the human pair; PMID 11912201